PlantSEED subsystem: Cuticular wax

Organism: Brachypodium distachyon. PlantSEED functional roles with their genes and reactions; genes were assigned by protein similarity to curated Arabidopsis enzymes.

Long chain fatty acyl-CoA reductase [alcohol-forming] (EC 1.2.1.n2)
  genes: Bradi4g37862.1, Bradi2g47121.1, Bradi3g20000.1, Bradi1g73877.1, Bradi4g37856.1, Bradi4g38460.1, Bradi3g42780.1
  2 NADPH + 2 H+ + VERY-LONG-CHAIN-FATTY-ACYL-COA <=> 2 NADP + CoA + Very-Long-Chain-Alcohols
Long-chain-alcohol O-fatty-acyltransferase (EC 2.3.1.75)
  genes: Bradi3g18636.2, Bradi2g17077.1, Bradi2g46640.2, Bradi2g51150.1
  Fatty-Acyl-CoA + Very-Long-Chain-Alcohols <=> CoA + Wax-Esters
Fatty aldehyde decarbonylase (EC 4.1.99.-)
  genes: Bradi3g48997.1, Bradi3g28460.1, Bradi5g15480.2, Bradi3g28450.1, Bradi3g55100.1
  Very-Long-Chain-Aldehydes <=> CO + Alkanes
Diacylglycerol O-acyltransferase (EC 2.3.1.20)
  genes: Bradi3g18636.2, Bradi2g17077.1, Bradi2g46640.2, Bradi2g51150.1, Bradi2g33180.1, Bradi1g37750.1, Bradi2g36890.1, Bradi1g42650.1, Bradi3g53247.1
  Butyryl-CoA + 1,2-dibutyrin <=> CoA + Tributyrin

Class: Lipids

MetaCyc pathways covered: cuticular wax biosynthesis